Mevalonate pathway

Organism: Aegilops umbellulata
Source: Plant Reactome R-AUM-1119615; GO: isoprenoid biosynthetic process (GO:0008299)

Inferred computationally, by protein orthology, from the curated rice pathway; names of forms and residue numbers follow that pathway's proteins.

Part of: Secondary metabolism

Steps, following the curated links (steps without a link are placed after those that make their inputs):

(1) Acetyl-CoA C-acetyltransferase
2 Ac-CoA -> ACA-CoA + CoA-SH
Location: cytosol
Catalyst: acetyl-CoA C-acetyltransferase, acetyl-CoA C-acetyltransferase activity (EC 2.3.1.9)
Where:
  Ac-CoA = acetyl-CoA(4-)
  ACA-CoA = acetoacetyl-CoA(4-)
  CoA-SH = coenzyme A(4-)
  acetyl-CoA C-acetyltransferase = any of Homologues of acetyl-CoA acetyltransferase (LOC_OS09G07830.1), AeUmb.TA1851.r1.7UG0055320
  Homologues of acetyl-CoA acetyltransferase (LOC_OS09G07830.1) = any of AeUmb.TA1851.r1.5UG0017760, AeUmb.TA1851.r1.2UG0050030
Followed by: step 2

(2) Hydroxymethylglutaryl-CoA synthase
ACA-CoA + Ac-CoA + H2O -> bHMG-CoA + CoA-SH
Location: cytosol
Catalyst: hydroxymethylglutaryl-CoA synthase, hydroxymethylglutaryl-CoA synthase activity (EC 2.3.3.10)
Where:
  bHMG-CoA = (3S)-3-hydroxy-3-methylglutaryl-CoA(5-)
  hydroxymethylglutaryl-CoA synthase = any of AeUmb.TA1851.r1.7UG0007450, AeUmb.TA1851.r1.5UG0051550
Followed by: step 3

(3) Hydroxymethylglutaryl-CoA reductase (NADPH)
bHMG-CoA + 2 NADPH -> CoA-SH + 2 NADP+ + (R)-mevalonate
Location: cytosol
Catalyst: hydroxymethylglutaryl-CoA reductase, hydroxymethylglutaryl-CoA reductase (NADPH) activity (EC 1.1.1.34)
Where:
  (R)-mevalonate = mevalonic acid
  hydroxymethylglutaryl-CoA reductase = any of AeUmb.TA1851.r1.7UG0005200, AeUmb.TA1851.r1.4UG0013900, AeUmb.TA1851.r1.5UG0027750
Followed by: step 4

(4) mevalonate kinase
(R)-mevalonate + ATP -> MVA5P + ADP
Location: cytosol
Catalyst: AeUmb.TA1851.r1.6UG0039120, mevalonate kinase activity (EC 2.7.1.36)
Where:
  MVA5P = (R)-5-phosphonatomevalonate(3-)

(5) diphosphomevalonate decarboxylase
MVA5PP + ATP -> Pi + CO2 + ADP + IPPP
Location: cytosol
Catalyst: Homologues of GHMP kinases ATP-binding protein (LOC_OS02G01920.1), diphosphomevalonate decarboxylase activity (EC 4.1.1.33)
Where:
  MVA5PP = (R)-5-diphosphonatomevalonate(4-)
  IPPP = isopentenyl diphosphate(3-)
  Homologues of GHMP kinases ATP-binding protein (LOC_OS02G01920.1) = any of AeUmb.TA1851.r1.3UG0041990, AeUmb.TA1851.r1.5UG0044010
Leads on, in another pathway, to: Isopentenyl-diphosphate delta-isomerase (in Methylerythritol phosphate pathway)

(6) isopentenyl-diphosphate delta-isomerase
IPPP -> DMAPP
Location: plastid stroma
Catalyst: isopentenyl-diphosphate delta-isomerase, isopentenyl-diphosphate delta-isomerase activity (EC 5.3.3.2)
Where:
  DMAPP = prenyl diphosphate
  isopentenyl-diphosphate delta-isomerase = any of AeUmb.TA1851.r1.2UG0008090, AeUmb.TA1851.r1.1UG0025110
Follows, from another pathway: 1-hydroxy-2-methyl-2-(E)-butenyl 4-diphosphate+NAD(P)H+H+->delta3-isopentenyl-PP+NAD(P)++H2O (in Methylerythritol phosphate pathway)

Members (13): AeUmb.TA1851.r1.1UG0025110, AeUmb.TA1851.r1.2UG0008090, AeUmb.TA1851.r1.2UG0050030, AeUmb.TA1851.r1.3UG0041990, AeUmb.TA1851.r1.4UG0013900, AeUmb.TA1851.r1.5UG0017760, AeUmb.TA1851.r1.5UG0027750, AeUmb.TA1851.r1.5UG0044010, AeUmb.TA1851.r1.5UG0051550, AeUmb.TA1851.r1.6UG0039120, AeUmb.TA1851.r1.7UG0005200, AeUmb.TA1851.r1.7UG0007450, AeUmb.TA1851.r1.7UG0055320